MapMan bin: Protein biosynthesis > ribosome biogenesis > small ribosomal subunit (SSU) > SSU proteome > component RPS14
Species: Panicum hallii
Database: MapMan bin assignment (PLAZA 5.0)
Identifier: 17.1.3.1.15
Parent bin: Protein biosynthesis > ribosome biogenesis > small ribosomal subunit (SSU) > SSU proteome

Genes assigned to this bin (4):
Pahal.1G046200, Pahal.7G140500, Pahal.4G042000, Pahal.1G255700
